Steroid hormone biosynthesis - Athene noctua (little owl)
KEGG pathway anoc00140
Organism: Athene noctua (little owl) (Eukaryotes > Animals > Birds > Strigiformes)
The steps and any description are KEGG's general ones. This genome's genes are matched to them by orthology.
Only part of this genome's gene assignments is listed here.
Class: Metabolism > Lipid metabolism

[Steroid hormone biosynthesis, cholesterol => pregnenolone => progesterone (module M00107, partly present)]
1) Cholesterol => 20alpha-Hydroxycholesterol. Cholesterol + Oxygen + 2 H+ + 2 Reduced adrenal ferredoxin <=> 20alpha-Hydroxycholesterol + H2O + 2 Oxidized adrenal ferredoxin (R01454, EC 1.14.15.6). Catalysed by cholesterol monooxygenase (side-chain-cleaving): 141965464.
2) 20alpha-Hydroxycholesterol => 20alpha,22beta-Dihydroxycholesterol. 20alpha-Hydroxycholesterol + Oxygen + 2 Reduced adrenal ferredoxin + 2 H+ <=> 20alpha,22beta-Dihydroxycholesterol + H2O + 2 Oxidized adrenal ferredoxin (R04854, EC 1.14.15.6). Catalysed by cholesterol monooxygenase (side-chain-cleaving): 141965464.
3) From the substrate of step 1: Cholesterol => 22(R)-Hydroxycholesterol. Cholesterol + Oxygen + 2 Reduced adrenal ferredoxin + 2 H+ <=> 22(R)-Hydroxycholesterol + H2O + 2 Oxidized adrenal ferredoxin (R02723, EC 1.14.15.6). Catalysed by cholesterol monooxygenase (side-chain-cleaving): 141965464.
4) 22(R)-Hydroxycholesterol => 20alpha,22beta-Dihydroxycholesterol. 22(R)-Hydroxycholesterol + Oxygen + 2 Reduced adrenal ferredoxin + 2 H+ <=> 20alpha,22beta-Dihydroxycholesterol + H2O + 2 Oxidized adrenal ferredoxin (R04855, EC 1.14.15.6). Catalysed by cholesterol monooxygenase (side-chain-cleaving): 141965464.
5) 20alpha,22beta-Dihydroxycholesterol => Pregnenolone. 20alpha,22beta-Dihydroxycholesterol + Oxygen + 2 Reduced adrenal ferredoxin + 2 H+ <=> 4-Methylpentanal + Pregnenolone + 2 H2O + 2 Oxidized adrenal ferredoxin (R03933, EC 1.14.15.6). Catalysed by cholesterol monooxygenase (side-chain-cleaving): 141965464.
6) Pregnenolone <=> Progesterone. Reaction R02216.

[Further reactions]
* Androstenedione <=> Testosterone. Testosterone + NAD+ <=> Androstenedione + NADH + H+ (R01836, EC 1.1.1.239). Catalysed by 17beta-estradiol 17-dehydrogenase / 3alpha(17beta)-hydroxysteroid dehydrogenase (NAD+): HSD17B2 (141963778).
* Testosterone => Dihydrotestosterone. Dihydrotestosterone + NADP+ <=> Testosterone + NADPH + H+ (R02497, EC 1.3.1.22). Catalysed by 3-oxo-5-alpha-steroid 4-dehydrogenase 2: SRD5A2 (141969651); 3-oxo-5-alpha-steroid 4-dehydrogenase 3 / polyprenol reductase: SRD5A3 (141960101).
* 11-Deoxycorticosterone => 5alpha-Dihydrodeoxycorticosterone. 11-Deoxycorticosterone + NADPH + H+ <=> 5alpha-Dihydrodeoxycorticosterone + NADP+ (R08954, EC 1.3.1.22). Catalysed by 3-oxo-5-alpha-steroid 4-dehydrogenase 2: SRD5A2; 3-oxo-5-alpha-steroid 4-dehydrogenase 3 / polyprenol reductase: SRD5A3.
* Pregnenolone => 3beta-Hydroxypregn-5-en-20-one sulfate. Pregnenolone + Sulfate <=> 3beta-Hydroxypregn-5-en-20-one sulfate + H2O (R08942, EC 3.1.6.2). Catalysed by steryl-sulfatase: STS (141961025).
* Pregnenolone => 7alpha-Hydroxypregnenolone. Pregnenolone + NADPH + H+ + Oxygen <=> 7alpha-Hydroxypregnenolone + NADP+ + H2O (R08943, EC 1.14.14.29). Catalysed by 25/26-hydroxycholesterol 7alpha-hydroxylase: CYP7B1 (141957430).
* 11beta-Hydroxyandrost-4-ene-3,17-dione => 11beta,17beta-Dihydroxy-4-androsten-3-one. 11beta,17beta-Dihydroxy-4-androsten-3-one + NAD+ <=> 11beta-Hydroxyandrost-4-ene-3,17-dione + NADH + H+ (R08945, EC 1.1.1.62). Catalysed by 17beta-estradiol 17-dehydrogenase: HSD17B1 (141970358); 17beta-estradiol 17-dehydrogenase / very-long-chain 3-oxoacyl-CoA reductase: HSD17B12 (141961982); 17beta-estradiol 17-dehydrogenase / 3alpha(17beta)-hydroxysteroid dehydrogenase (NAD+): HSD17B2.
* 11beta-Hydroxyandrost-4-ene-3,17-dione => 11beta,17beta-Dihydroxy-4-androsten-3-one. 11beta,17beta-Dihydroxy-4-androsten-3-one + NADP+ <=> 11beta-Hydroxyandrost-4-ene-3,17-dione + NADPH + H+ (R08980, EC 1.1.1.62). Catalysed by 17beta-estradiol 17-dehydrogenase: HSD17B1; 17beta-estradiol 17-dehydrogenase / very-long-chain 3-oxoacyl-CoA reductase: HSD17B12; 17beta-estradiol 17-dehydrogenase / 3alpha(17beta)-hydroxysteroid dehydrogenase (NAD+): HSD17B2.
* Etiocholanolone => Etiocholan-3alpha-ol-17-one 3-glucuronide. Etiocholanolone + UDP-glucuronate <=> Etiocholan-3alpha-ol-17-one 3-glucuronide + UDP (R04352, EC 2.4.1.17). Catalysed by glucuronosyltransferase: 141959719.
* Androstenedione => 5alpha-Androstane-3,17-dione. 5alpha-Androstane-3,17-dione + NADP+ <=> Androstenedione + NADPH + H+ (R10242, EC 1.3.1.22). Catalysed by 3-oxo-5-alpha-steroid 4-dehydrogenase 2: SRD5A2; 3-oxo-5-alpha-steroid 4-dehydrogenase 3 / polyprenol reductase: SRD5A3.
* Androsterone => Androsterone glucuronide. Androsterone + UDP-glucuronate <=> Androsterone glucuronide + UDP (R02478, EC 2.4.1.17). Catalysed by glucuronosyltransferase: 141959719.
* Cholesterol => Cholesterol sulfate. Cholesterol + Sulfate <=> Cholesterol sulfate + H2O (R08941, EC 3.1.6.2). Catalysed by steryl-sulfatase: STS.
* 17alpha,20alpha-Dihydroxycholesterol => 4-Methylpentanal + 17alpha-Hydroxypregnenolone. 17alpha,20alpha-Dihydroxycholesterol + 2 Oxygen + 4 H+ + 4 Reduced adrenal ferredoxin <=> 17alpha-Hydroxypregnenolone + 4-Methylpentanal + 3 H2O + 4 Oxidized adrenal ferredoxin (R04676, EC 1.14.15.6). Catalysed by cholesterol monooxygenase (side-chain-cleaving): 141965464.
* Progesterone => 5alpha-Pregnane-3,20-dione. 5alpha-Pregnane-3,20-dione + NADP+ <=> Progesterone + NADPH + H+ (R02208, EC 1.3.1.22). Catalysed by 3-oxo-5-alpha-steroid 4-dehydrogenase 2: SRD5A2; 3-oxo-5-alpha-steroid 4-dehydrogenase 3 / polyprenol reductase: SRD5A3.
* Dehydroepiandrosterone sulfate => Dehydroepiandrosterone. Dehydroepiandrosterone sulfate + H2O <=> Dehydroepiandrosterone + Sulfate (R03404, EC 3.1.6.2). Catalysed by steryl-sulfatase: STS.
* Estradiol-17beta <=> Estrone. Estradiol-17beta + NAD+ <=> Estrone + NADH + H+ (R02352, EC 1.1.1.62). Catalysed by 17beta-estradiol 17-dehydrogenase: HSD17B1; 17beta-estradiol 17-dehydrogenase / very-long-chain 3-oxoacyl-CoA reductase: HSD17B12; 17beta-estradiol 17-dehydrogenase / 3alpha(17beta)-hydroxysteroid dehydrogenase (NAD+): HSD17B2.
* 2-Hydroxyestrone => 2-Methoxyestrone. 2-Hydroxyestrone + S-Adenosyl-L-methionine <=> 2-Methoxyestrone + S-Adenosyl-L-homocysteine (R04762, EC 2.1.1.6). Catalysed by catechol O-methyltransferase: TOMT (141966582), COMT (141967628).
* 2-Methoxyestrone => 2-Methoxyestrone 3-glucuronide. 2-Methoxyestrone + UDP-glucuronate <=> 2-Methoxyestrone 3-glucuronide + UDP (R04353, EC 2.4.1.17). Catalysed by glucuronosyltransferase: 141959719.
* Estrone => Estrone glucuronide. Estrone + UDP-glucuronate <=> Estrone glucuronide + UDP (R02358, EC 2.4.1.17). Catalysed by glucuronosyltransferase: 141959719.
* Estradiol-17beta <=> Estrone. Estradiol-17beta + NADP+ <=> Estrone + NADPH + H+ (R02353, EC 1.1.1.62). Catalysed by 17beta-estradiol 17-dehydrogenase: HSD17B1; 17beta-estradiol 17-dehydrogenase / very-long-chain 3-oxoacyl-CoA reductase: HSD17B12; 17beta-estradiol 17-dehydrogenase / 3alpha(17beta)-hydroxysteroid dehydrogenase (NAD+): HSD17B2.
* Estradiol-17beta => 2-Hydroxyestradiol. Estradiol-17beta + H+ + Oxygen + NADH <=> 2-Hydroxyestradiol + NAD+ + H2O (R03088, EC 1.14.14.1). Catalysed by cytochrome P450 family 1 subfamily B1: CYP1B1 (141956377).
* 2-Hydroxyestradiol => 2-Methoxy-17beta-estradiol. 2-Hydroxyestradiol + S-Adenosyl-L-methionine <=> 2-Methoxy-17beta-estradiol + S-Adenosyl-L-homocysteine (R04764, EC 2.1.1.6). Catalysed by catechol O-methyltransferase: TOMT, COMT.
* 2-Methoxy-17beta-estradiol => 2-Methoxy-estradiol-17beta 3-glucuronide. 2-Methoxy-17beta-estradiol + UDP-glucuronate <=> 2-Methoxy-estradiol-17beta 3-glucuronide + UDP (R04354, EC 2.4.1.17). Catalysed by glucuronosyltransferase: 141959719.
* Estriol <=> 16alpha-Hydroxyestrone. Estriol + NAD+ <=> 16alpha-Hydroxyestrone + NADH + H+ (R04681, EC 1.1.1.62). Catalysed by 17beta-estradiol 17-dehydrogenase: HSD17B1; 17beta-estradiol 17-dehydrogenase / very-long-chain 3-oxoacyl-CoA reductase: HSD17B12; 17beta-estradiol 17-dehydrogenase / 3alpha(17beta)-hydroxysteroid dehydrogenase (NAD+): HSD17B2.
* Estriol <=> 16alpha-Hydroxyestrone. Estriol + NADP+ <=> 16alpha-Hydroxyestrone + NADPH + H+ (R04682, EC 1.1.1.62). Catalysed by 17beta-estradiol 17-dehydrogenase: HSD17B1; 17beta-estradiol 17-dehydrogenase / very-long-chain 3-oxoacyl-CoA reductase: HSD17B12; 17beta-estradiol 17-dehydrogenase / 3alpha(17beta)-hydroxysteroid dehydrogenase (NAD+): HSD17B2.
* Estriol => 16-Glucuronide-estriol. UDP-glucuronate + Estriol <=> UDP + 16-Glucuronide-estriol (R04683, EC 2.4.1.17). Catalysed by glucuronosyltransferase: 141959719.
* Estradiol-17beta => 2-Hydroxyestradiol. Estradiol-17beta + H+ + Oxygen + NADPH <=> 2-Hydroxyestradiol + NADP+ + H2O (R03090, EC 1.14.14.1). Catalysed by cytochrome P450 family 1 subfamily B1: CYP1B1.
* Estradiol-17beta => Estradiol-17beta 3-glucuronide. Estradiol-17beta + UDP-glucuronate <=> Estradiol-17beta 3-glucuronide + UDP (R03091, EC 2.4.1.17). Catalysed by glucuronosyltransferase: 141959719.
* Testosterone => Testosterone glucuronide. Testosterone + UDP-glucuronate <=> Testosterone glucuronide + UDP (R02502, EC 2.4.1.17). Catalysed by glucuronosyltransferase: 141959719.
* Dehydroepiandrosterone <=> 16alpha-Hydroxydehydroepiandrosterone. Dehydroepiandrosterone + H+ + Oxygen + NADPH <=> 16alpha-Hydroxydehydroepiandrosterone + NADP+ + H2O (R03408, EC 1.14.14.1). Catalysed by cytochrome P450 family 2 subfamily C: 141960942.
* Dehydroepiandrosterone => 7alpha-Hydroxydehydroepiandrosterone. Dehydroepiandrosterone + Oxygen + [Reduced NADPH---hemoprotein reductase] <=> 7alpha-Hydroxydehydroepiandrosterone + [Oxidized NADPH---hemoprotein reductase] + H2O (R08961, EC 1.14.14.23). Catalysed by cholesterol 7alpha-monooxygenase: CYP7A1 (141956862).

[Other genes on the map]
* DHRS11 (141968255): 17beta-estradiol 17-dehydrogenase / 3beta-hydroxysteroid 3-dehydrogenase [K22970; EC 1.1.1.62, 1.1.1.270]

[Modules complete in this genome]
* C19-Steroid hormone biosynthesis, pregnenolone => testosterone => dihydrotestosterone (M00976)
